S-methyl-L-methionine cycle

Organism: Panicum virgatum
Source: SwitchgrassCyc enzyme list, placed on PMN pathways by enzyme name (computationally predicted pathway/genome database)

Identifier: PWY-5441
Synonyms: SMM cycle
Pathway class: L-methionine Salvage
Evidence in the reference record: experimental
References: PMID 12692340, 10747987

Summary (from the reference record of this pathway):
S-methylmethionine (SMM) is synthesized from methionine by methionine S-methyltransferase (MMT), a unique enzyme to plants. SMM has been hypothesized to be an essential methyl donor or transport form of sulfur. These remain to be tested. The SMM cycle has been hypothesized to rectify overshoots in the conversion of free methionine required for protein biosynthesis to adenosylmethionine in the SAM cycle (S-adenosyl-L-methionine cycle II) by providing a way to convert the methionine moiety locked up in adenosylmethionine back to free methionine. Alternatively, the SMM cycle has been hypothesized to regulate the cellular adenosylmethionine level hence the methylation ratio. Characterization of an Arabidopsis MMT knock-out mutant, which has a significant higher level of adenosylmethionine content and unaltered free methionine pool, indicates the SMM cycle contributes to regulation of cellular methylation ratio rather than preventing depletion of free methionine. SMM cycle operates through out the plant, and consumes one-half of the adenosylmethionine produced in the Arabidopsis leaves.

Reaction steps:
1. S-adenosyl-L-methionine + L-methionine => S-adenosyl-L-homocysteine + S-methyl-L-methionine (EC 2.1.1.12; METHIONINE-S-METHYLTRANSFERASE-RXN)
   enzyme: methionine S-methyltransferase, encoded by Pavir.3NG043619, Pavir.3KG093600
   follows step 2
2. L-homocysteine + S-methyl-L-methionine => 2 L-methionine + H+ (EC 2.1.1.10; MMUM-RXN)
   enzyme: homocysteine S-methyltransferase, encoded by Pavir.9KG618500, Pavir.3NG325300, Pavir.3KG539300, Pavir.9NG638800

Genes (6): Pavir.3NG043619, Pavir.3KG093600, Pavir.9KG618500, Pavir.3NG325300, Pavir.3KG539300, Pavir.9NG638800
